# Cell cycle organisation > organelle division > plastid division > regulatory protein (GC1/SulA)

Organism: Digitaria exilis
Source: MapMan bin assignment (PLAZA 5.0)

Genes assigned to this bin (2):
- Dexi1B01G0031640
- Dexi1A01G0032500

Identifier: 13.6.1.5
Parent bin: Cell cycle organisation > organelle division > plastid division
